Pathway: Vancomycin resistance - Alysiella filiformis
KEGG pathway aff01502
Organism: Alysiella filiformis (Prokaryotes > Bacteria > Betaproteobacteria > Alysiella)
Genes are placed on KEGG's reference pathway by orthology. The organism may not use every step.
Class: Human Diseases > Drug resistance: antimicrobial

Vancomycin (VCM) is a glycopeptide antibiotic agent that inhibits the synthesis of peptidolgycan in the production of bacterial cell walls. It is active in most Gram-positive bacteria and acts by binding to the D-Ala-D-Ala C-terminus of pentapeptide, thus blocking the addition of subunits to the peptidoglycan backbone. The resistance to VCM was first described among enterococci in the late 1980s in Europe. Subsequently, vancomycin-resistant enteococci (VRE) have been observed in many countries. The genes encoding resistance are carried on plasmids that can tranfer themselves from cell to cell and on tranponsons that can jump from plamids to the chromosome. Up to now, at least six resistance operon types are characterized, namely VanA, VanB, VanC, VanD, VanE and VanG. The VanA and VanB operons are detected on plasmids or in the chromosome, whereas the rest are found in the chromosome. In addition, Streptomyces, which is non-pathogenic, non-glycopeptide-producing actinomycete, also shows high-level resistance to VCM. In Streptomyces, novel genes (vanK and vanJ) are characterized with no counterparts found in the resistance clusters of pathogenic bacteria. The expression of vancomycin resistance pathway is induced by the VanS-VanR two component system, and D-Ala-D-Lac or D-Ala-D-Ser dipsipeptides are formed in place of D-Ala-D-Ala dipeptide. Thus, VCM cannot bind to pentadepsipeptide[D-Lac] or pentadepsipeptide[D-Ser]. The D-Ala-D-Lac variation shows high levels of resistance to VCM, especially in VanA type, wheras the D-Ala-D-Ser variation shows low levels of resistance. The modified pepidoglycan can interact with cross-linking enzymes (PBPs), thus cell wall is successfully formed.

Genes:
  H3L97_07215: D-alanine--D-alanine ligase [K01921; EC 6.3.2.4]
  alr (H3L97_00190): alanine racemase [K01775; EC 5.1.1.1]
  H3L97_10550: UDP-N-acetylmuramoyl-tripeptide--D-alanyl-D-alanine ligase [K01929; EC 6.3.2.10]
  H3L97_10525: phospho-N-acetylmuramoyl-pentapeptide-transferase [K01000; EC 2.7.8.13]
  murG (H3L97_10075): undecaprenyldiphospho-muramoylpentapeptide beta-N-acetylglucosaminyltransferase [K02563; EC 2.4.1.227]
  H3L97_11515: M15 family metallopeptidase [K07260; EC 3.4.17.14]

Related pathways:
  Peptidoglycan biosynthesis
